# Ascorbate and aldarate metabolism - Desulfuromonas versatilis
KEGG pathway dve00053
Organism: Desulfuromonas versatilis (Prokaryotes > Bacteria > Thermodesulfobacteriota > Desulfuromonas)
Projected from a reference pathway through KEGG orthologs, so not all of it need apply to this organism.
Class: Metabolism > Carbohydrate metabolism

[UDP-GlcA/GalA biosynthesis, UDP-Glc => UDP-GlcA => UDP-GalA (module M00999, complete in this genome)]
1. UDP-glucose => UDP-glucuronate. UDP-glucose + H2O + 2 NAD+ <=> UDP-glucuronate + 2 NADH + 2 H+ (R00286, EC 1.1.1.22). Catalysed by UDPglucose 6-dehydrogenase: udg2 (DESUT3_24590).
2. UDP-glucuronate <=> UDP-D-galacturonate (R01385, EC 5.1.3.6). Catalysed by UDP-glucuronate 4-epimerase: DESUT3_11580.

[Further reactions]
* D-Glucuronolactone <=> D-Glucarate. D-Glucuronolactone + NAD+ + 2 H2O <=> D-Glucarate + NADH + H+ (R02957, EC 1.2.1.3). Catalysed by aldehyde dehydrogenase (NAD+): aldA (DESUT3_04030).
* 2,5-Dioxopentanoate <=> 2-Oxoglutarate. 2,5-Dioxopentanoate + NADP+ + H2O <=> 2-Oxoglutarate + NADPH + H+ (R00264, EC 1.2.1.26, 1.2.1.3). Catalysed by aldehyde dehydrogenase (NAD+): aldA; 2,5-dioxopentanoate dehydrogenase: DESUT3_16410.

[Modules complete in this genome]
* UDP-GlcA/GalA biosynthesis, UDP-Glc => UDP-GlcA => UDP-GalA (M00999)
